Organism: Lupinus albus
Source: MapMan bin assignment (PLAZA 5.0)

Genes assigned to this bin (5):
Lalb_Chr06g0166541, Lalb_Chr05g0222331, Lalb_Chr18g0046901, Lalb_Chr04g0259461, Lalb_Chr02g0146491

MapMan bin: Cell wall organisation > cellulose > cellulose modification > class-B endo-1,4-beta-glucanase
Identifier: 21.1.3.1
Parent bin: Cell wall organisation > cellulose > cellulose modification
